# RNA biosynthesis > transcriptional regulation > transcription factor (BSD)

Organism: Zea mays
Source: MapMan bin assignment (MapMan store resource 537)

Genes assigned to this bin (14):
- LOC100282894 (uncharacterized LOC100282894)
- LOC100281452 (uncharacterized LOC100281452)
- Zm00001d015822
- LOC100283988 (uncharacterized LOC100283988)
- LOC103650001 (BSD domain-containing protein)
- Zm00001d019375
- LOC100383106 (uncharacterized LOC100383106)
- LOC100193577 (uncharacterized LOC100193577)
- LOC100272474 (uncharacterized LOC100272474)
- Zm00001d021042
- LOC100272452 (uncharacterized LOC100272452)
- LOC100382319 (BSD domain-containing protein)
- Zm00001d015989
- LOC109941521 (uncharacterized LOC109941521)

Identifier: 15.5.33
Parent bin: RNA biosynthesis > transcriptional regulation
